RNA biosynthesis > transcriptional regulation > bZIP  transcription factor superfamily > transcription factor (bZIP)
Arabidopsis thaliana, MapMan bin assignment (MapMan store resource 532)

Identifier: 15.5.4.1
Parent bin: RNA biosynthesis > transcriptional regulation > bZIP  transcription factor superfamily

Genes assigned to this bin (61):
bZIP6 BZIP9 BZIP34 bZIP44 AT2G31370 GBF3 BZIP25 AT2G21230 VIP1 DPBF2 AT4G06598 bZIP52 GBF4 bZIP23 AT2G40620 AT1G35490 bZIP16 BZO2H3 bZIP75 bZIP1 bZIP7 BZIP60 GBF1 AT1G19490 BZIP61
ABF1 BZIP28 bZIP3 GBF2 GBF6 FD bZIP48 bZIP4 AREB3 bZIP68 ABF3 bZIP58 BZIP17 BZIP49 bZIP43 BZIP24 ABF4 BZIP53 AT1G06070 AT5G44080 bZIP70 bZIP AT5G42910 EEL BZIP27
BZO2H1 bZIP19 bZIP2 bZIP5 ABF2 AT1G58110 bZIP42 AT2G13150 AT5G04840 AT4G38900 ABI5
